Glutathione biosynthesis in Seongchinamella sediminis

Class: Sulfur metabolism. Proteins placed by automatic annotation (unreviewed entries).

Sub-pathway: glutathione from L-cysteine and L-glutamate
Step 1 of 2: glutamate--cysteine ligase (EC 6.3.2.2). Genes: gshA (DWB85_14680, A0A3L7DTV6)
  L-cysteine + L-glutamate + ATP = gamma-L-glutamyl-L-cysteine + ADP + phosphate + H(+) [RHEA:13285]
Step 2 of 2: glutathione synthase (EC 6.3.2.3). Genes: gshB (DWB85_15320, A0A3L7DVY0)
  gamma-L-glutamyl-L-cysteine + glycine + ATP = glutathione + ADP + phosphate + H(+) [RHEA:13557]
